L-phenylalanine biosynthesis in Rubrobacter taiwanensis

Class: Amino-acid biosynthesis. Proteins placed by automatic annotation (unreviewed entries).

Sub-pathway: phenylpyruvate from prephenate
Step 1 of 1: prephenate dehydratase (EC 4.2.1.51); chorismate mutase (EC 5.4.99.5). Genes: pheA (E0L93_08730, A0A4R1BHN2)
  prephenate + H(+) = 3-phenylpyruvate + CO2 + H2O [RHEA:21648]
  chorismate = prephenate [RHEA:13897]
